KBase model GCF_000147815.2, a genome-scale metabolic model of Streptomyces violaceusniger Tu 4113: subsystems with one or two reactions
The model file names no subsystems; reactions are grouped by the subsystem or pathway that their identifiers have in BiGG, VMH, KEGG or MetaCyc, so a group may be only a fragment of its pathway.

- H2O + Isochorismate → Pyruvate + 2,3-Dihydroxy-2,3-dihydrobenzoate in the cytosol. Isochorismate pyruvate-hydrolase (EC 3.3.2.1), encoded by STRVI_RS26275 and STRVI_RS32620 and STRVI_RS19785.
Subsystem: Biosynthesis of siderophore group nonribosomal peptides

- H2O + ATP + GTP + Sulfate ⇌ Phosphate + PPi + GDP + H+ + APS in the cytosol. Sulfate adenyltransferase, encoded by STRVI_RS10405 and STRVI_RS10410.
- H2S2O3 + O-Acetyl-L-serine + trdrd → Acetate + H+ + Sulfite + L-Cysteine + trdox in the cytosol. O3-acetyl-L-serine:thiosulfate 2-amino-2-carboxyethyltransferase (reducing, L-cysteine-forming) (EC 2.5.1.47, 2.5.1.49), encoded by STRVI_RS09860 and STRVI_RS38880.
Subsystem: Cysteine Metabolism

- Glycerol-3-phosphate + Ubiquinone-8 → Glycerone-phosphate + Ubiquinol-8 in the cytosol. sn-glycerol 3-phosphate:ubiquinone-8 oxidoreductase (EC 1.1.5.3, 1.1.99.5), encoded by STRVI_RS31040.
- Glycerol-3-phosphate + 2-Demethylmenaquinone 8 → Glycerone-phosphate + 2-Demethylmenaquinol 8 in the cytosol. anaerobic glycerol-3-phosphate dehydrogenase (EC 1.1.5.3, 1.1.99.5), encoded by STRVI_RS31040.
Subsystem: glycerol-3-phosphate to cytochrome bo oxidase electron transfer

- H2O + PPi → 2 Phosphate + H+ in the cytosol. diphosphate phosphohydrolase (EC 3.6.1.1), encoded by STRVI_RS42050 and STRVI_RS34065.
Subsystem: (aminomethyl)phosphonate degradation

- L-Serine + Homocysteine ⇌ H2O + Cystathionine in the cytosol. L-Serine hydro-lyase (adding homocysteine) (EC 4.2.1.22), encoded by STRVI_RS39970.
Subsystem: Methionine Metabolism

- H2O + D-O-Phosphoserine → Phosphate + D-Serine in the cytosol. D-O-Phosphoserine phosphohydrolase (EC 3.1.3.3), encoded by STRVI_RS03275.
Subsystem: Amino acids and related molecules

- NADH + O2 + 2 H+ + 1-Hydroxy-2-naphthoate → H2O + NAD + CO2 + 1,2-Naphthalenediol in the cytosol. 1-hydroxy-2-naphthoate,NADH:oxygen oxidoreductase (2-hydroxylating, decarboxylating) (EC 1.14.13.1, 1.14.13.135), encoded by STRVI_RS17360 and STRVI_RS09095 and STRVI_RS01030.
Subsystem: Polycyclic aromatic hydrocarbon degradation

- H2O [cytosol] → H2O [extracellular space]. H2Ot5, no gene assigned.
- L-Glutamate [extracellular space] + H+ [extracellular space] ⇌ L-Glutamate [cytosol] + H+ [cytosol]. GLUt2, encoded by STRVI_RS02515.
Subsystem: Transport, Vacuolar

- S-Dihydroorotate + Menaquinone 8 → Orotate + Menaquinol 8 in the cytosol. dihydroorotic acid (menaquinone-8) (EC 1.3.3.1), encoded by STRVI_RS13805.
Subsystem: Purine and Pyrimidine Biosynthesis

- L-Glutamate + L-3-Cyanoalanine ⇌ H2O + gamma-Glutamyl-beta-cyanoalanine in the cytosol. (5-Glutamyl)-peptide:amino-acid 5-glutamyltransferase (EC 2.3.2.2), encoded by STRVI_RS10875.
Subsystem: Cyanoamino acid metabolism

- 0.5 O2 + H+ + Precorrin 3A ⇌ Precorrin 3B in the cytosol. Precorrin 3A + Oxygen <=> Precorrin 3B, encoded by STRVI_RS17205.
Subsystem: Vitamin B12 metabolism

- Glycerol [cytosol] ⇌ Glycerol [extracellular space]. glycerol transport in/out via diffusion reversible, encoded by STRVI_RS26500 and STRVI_RS31030 and STRVI_RS16560.
Subsystem: glycerol degradation I

- NADH + FMN + 2 H+ → NAD + FMNH2 in the cytosol. FMNH2:NAD+ oxidoreductase (EC 1.5.1.-, 1.5.1.29, 1.5.1.39), encoded by STRVI_RS12465.
Subsystem: Butirosin and neomycin biosynthesis

- Muconolactone ⇌ H+ + cis,cis-Muconate in the cytosol. 2,5-Dihydro-5-oxofuran-2-acetate lyase (decyclizing) (EC 5.5.1.1), encoded by STRVI_RS23825 and STRVI_RS20845.
- Muconolactone ⇌ 3-oxoadipate-enol-lactone in the cytosol. 5-oxo-2,5-dihydrofuran-2-acetate delta3-delat2-isomerase (EC 5.3.3.4), encoded by STRVI_RS12330.
Subsystem: catechol degradation to beta-ketoadipate

- Isopentenyldiphosphate + all-trans-Hexaprenyl diphosphate → PPi + H+ + all-trans-Heptaprenyl diphosphate in the cytosol. trans-hexaprenyltranstransferase (EC 2.5.1.-, 2.5.1.30), encoded by (STRVI_RS22280 and STRVI_RS23680) or (STRVI_RS02720 and STRVI_RS42235 and STRVI_RS37435).
Subsystem: Teichoic acid biosynthesis

- ATP + NH3 + Undecaprenyl-diphospho-N-acetylmuramoyl-(N-acetylglucosamine)-L-alanyl-D-glutamyl-L-lysyl-D-alanyl-D-alanine → ADP + Phosphate + H+ + Undecaprenyl-diphospho-N-acetylmuramoyl-(N-acetylglucosamine)-L-alanyl-D-glutaminyl-L-lysyl-D-alanyl-D-alanine in the cytosol. Undecaprenyl-diphospho-N-acetylmuramoyl-(N-acetylglucosamine)- (EC 6.3.1.2), encoded by STRVI_RS34265 and STRVI_RS34030.
Subsystem: Peptidoglycan Metabolism

- H2O + Benzamide → NH3 + Benzoate in the cytosol. Acylamide aminohydrolase (EC 3.5.1.4), encoded by STRVI_RS34090 and STRVI_RS10900.
- H2O + 4-Nitrophenyl phosphate → Phosphate + PNP in the cytosol. 4-Nitrophenyl phosphate phosphohydrolase (EC 3.1.3.1, 3.1.3.2, 3.1.3.41), encoded by STRVI_RS34635 and STRVI_RS04785.
Subsystem: Aminobenzoate degradation

- fe3 [extracellular space] → fe3 [cytosol]. FE3t4, encoded by STRVI_RS00420 and STRVI_RS38400 and STRVI_RS34395 and STRVI_RS34390 and STRVI_RS38395.
- K+ [extracellular space] ⇌ K+ [cytosol]. Potassium uptake (EC 1.A.1.-.-), encoded by STRVI_RS37270.
Subsystem: Transport, Outer Membrane Porin

- ATP + Lipoate ⇌ PPi + Lipoyl-AMP in the cytosol. ATP:lipoate adenylyltransferase (EC 2.7.7.63), encoded by STRVI_RS24705.
Subsystem: Lipoic acid metabolism

- H2O + GTP → Formate + H+ + 7,8-Dihydroneopterin 3'-triphosphate in the cytosol. GTP 7,8-8,9-dihydrolase (EC 3.5.4.16), encoded by STRVI_RS42020.
- 1-4-Dihydroxy-2-naphthoate + Farnesylfarnesylgeraniol → CO2 + PPi + 2-Demethylmenaquinol 8 in the cytosol. 1,4-dihydroxy-2-naphthoate octaprenyltransferase (EC 2.5.1.74), no gene assigned.
Subsystem: superpathway of chorismate metabolism

- H2O + Choline sulfate → Sulfate + H+ + Choline in the cytosol. Choline sulfate sulfohydrolase (EC 3.1.6.6), encoded by STRVI_RS20805 and STRVI_RS27560 and STRVI_RS19935.
Subsystem: choline-O-sulfate degradation

- Fumarate + Menaquinol 8 ⇌ Succinate + Menaquinone 8 in the cytosol. fumarate reductase (EC 1.3.99.1), encoded by (STRVI_RS24975 and STRVI_RS05705 and STRVI_RS40605) or (STRVI_RS40595 and STRVI_RS40600 and STRVI_RS20400) or (STRVI_RS24975 and STRVI_RS24980 and STRVI_RS40610 and STRVI_RS05705 and STRVI_RS05700 and STRVI_RS40605).
- Fumarate + 2-Demethylmenaquinol 8 ⇌ Succinate + 2-Demethylmenaquinone 8 in the cytosol. fumarate reductase (EC 1.3.99.1), encoded by (STRVI_RS24975 and STRVI_RS05705 and STRVI_RS40605) or (STRVI_RS40595 and STRVI_RS40600 and STRVI_RS20400) or (STRVI_RS24975 and STRVI_RS24980 and STRVI_RS40610 and STRVI_RS05705 and STRVI_RS05700 and STRVI_RS40605).
Subsystem: Citric Acid Cycle

- NADH + O2 + 2 H+ + SALC → H2O + NAD + CO2 + Catechol in the cytosol. salicylate,NADH:oxygen oxidoreductase (1-hydroxylating, decarboxylating) (EC 1.14.13.1), encoded by STRVI_RS17360 and STRVI_RS09095 and STRVI_RS01030.
Subsystem: Dioxin degradation

- NADH [cytosol] + 4.5 H+ [cytosol] + Ubiquinone-8 [cytosol] ⇌ NAD [cytosol] + 3.5 H+ [extracellular space] + Ubiquinol-8 [cytosol]. NADH dehydrogenase (ubiquinone-8 & 3.5 protons) (EC 1.6.5.3), encoded by STRVI_RS02625 and STRVI_RS02615 and STRVI_RS02605 and STRVI_RS02820 and STRVI_RS02650 and STRVI_RS02830 and STRVI_RS02665 and STRVI_RS02790 and STRVI_RS02640 and STRVI_RS30330 and STRVI_RS02810 and STRVI_RS02635 and STRVI_RS02655 and STRVI_RS02660 and STRVI_RS02800 and STRVI_RS41955 and STRVI_RS02825 and STRVI_RS02795 and STRVI_RS02600 and STRVI_RS02620 and STRVI_RS02785 and STRVI_RS02610 and STRVI_RS02630 and STRVI_RS02815.
Subsystem: Oxidoreduction of electron transfer metabolites

- Isopentenyldiphosphate + Farnesyldiphosphate → PPi + H+ + trans,trans,cis-Geranylgeranyl diphosphate in the cytosol. Farnesyl diphosphate:Isopentenyl diphosphate farnesyl cistransferase (EC 2.5.1.-), encoded by STRVI_RS16150.
Subsystem: rubber biosynthesis

- H2O + FAD + H+ + D-Alanine ⇌ NH3 + Pyruvate + FADH2 in the cytosol. D-Amino acid dehydrogenase (EC 1.4.99.1), encoded by STRVI_RS42845 and STRVI_RS16995 and STRVI_RS30220.
Subsystem: Alanine and Aspartate Metabolism

- NADH + H+ + (2E)-Hexadecenoyl-CoA → NAD + Palmitoyl-CoA in the cytosol. acyl-CoA dehydrogenase (hexadecanoyl-CoA), encoded by STRVI_RS18750 and STRVI_RS20125 and STRVI_RS15060.
Subsystem: Lipids

- Phosphoenolpyruvate + Glycerone ⇌ Pyruvate + Glycerone-phosphate in the cytosol. Phosphoenolpyruvate:glycerone phosphotransferase (EC 2.7.1.121), encoded by (STRVI_RS26830 and STRVI_RS02700) or STRVI_RS02700 or (STRVI_RS26830 and STRVI_RS02700) or (STRVI_RS23405 and STRVI_RS26825) or STRVI_RS02700 or (STRVI_RS26820 and STRVI_RS23400).
Subsystem: glycerol degradation V

- NAD + 6-Phospho-D-gluconate ⇌ NADH + CO2 + D-Ribulose5-phosphate in the cytosol. rxn11040 (EC 1.1.1.343, 1.1.1.44), encoded by STRVI_RS00015 and STRVI_RS18295 and STRVI_RS12365 and STRVI_RS30455.
Subsystem: heterolactic fermentation

- ADP [cytosol] + Phosphate [cytosol] + 4 H+ [extracellular space] ⇌ H2O [cytosol] + ATP [cytosol] + 3 H+ [cytosol]. F(1)-ATPase (EC 3.6.3.14, 7.1.2.2), encoded by STRVI_RS07030 and STRVI_RS07025 and STRVI_RS07015 and STRVI_RS07010 and STRVI_RS07020.
Subsystem: ATP biosynthesis

- H2O + Salicin-6P → D-glucose-6-phosphate + Saligenin in the cytosol. 6-phospho-beta-glucosidase, encoded by STRVI_RS16780 and STRVI_RS37300 and STRVI_RS20175.
Subsystem: Carbohydrates and related molecules

- S-Adenosyl-L-methionine + UroporphyrinogenIII ⇌ S-Adenosyl-homocysteine + H+ + Precorrin 1 in the cytosol. S-adenosyl-L-methionine:uroporphyrinogen-III C-methyltransferase (EC 2.1.1.107), encoded by STRVI_RS02295 and STRVI_RS13350.
- S-Adenosyl-L-methionine + Precorrin 1 ⇌ S-Adenosyl-homocysteine + Precorrin 2 in the cytosol. S-adenosyl-L-methionine:precorrin-1 C-methyltransferase (EC 2.1.1.107), encoded by STRVI_RS02295 and STRVI_RS13350.
Subsystem: adenosylcobalamin biosynthesis II (aerobic)

- L-Alanine ⇌ D-Alanine in the cytosol. alanine racemase (EC 5.1.1.1), encoded by STRVI_RS03345.
- ATP + 2 D-Alanine → ADP + Phosphate + H+ + Ala-Ala in the cytosol. D-AlanineD-Alanine ligase (ADP-forming) (EC 6.3.2.4), no gene assigned.
Subsystem: D-Alanine metabolism

- H+ [extracellular space] + L-Lactate [extracellular space] ⇌ H+ [cytosol] + L-Lactate [cytosol]. L-lactate reversible transport via proton symport, encoded by STRVI_RS39620.
- Ca2+ [extracellular space] + H+ [cytosol] → Ca2+ [cytosol] + H+ [extracellular space]. calcium transport in/out via proton antiporter (EC 2.A.19.-.-), no gene assigned.
Subsystem: Transport, extracellular

- ATP + CoA + Acetoacetate → PPi + AMP + H+ + Acetoacetyl-CoA in the cytosol. Acetoacetate:CoA ligase (AMP-forming) (EC 6.2.1.16), encoded by (STRVI_RS26445 and STRVI_RS10560) or (STRVI_RS39950 and STRVI_RS20000 and STRVI_RS26695 and STRVI_RS36810 and STRVI_RS10560 and STRVI_RS03715 and STRVI_RS43990 and STRVI_RS24380 and STRVI_RS41450 and STRVI_RS41435 and STRVI_RS26725 and STRVI_RS20390 and STRVI_RS46530 and STRVI_RS33745 and STRVI_RS26740 and STRVI_RS11475 and STRVI_RS31385 and STRVI_RS23985 and STRVI_RS19530 and STRVI_RS21700 and STRVI_RS28840 and STRVI_RS20225 and STRVI_RS43955).
Subsystem: Butanoate metabolism

- NADH + H+ + Ubiquinone-8 → NAD + Ubiquinol-8 in the cytosol. dihydronicotinamide adenine dinucleotide-coenzyme Q reductase (EC 1.6.5.2, 1.6.5.3, 1.6.5.9), encoded by STRVI_RS17365 and STRVI_RS42935 and STRVI_RS01670 and STRVI_RS18030 and STRVI_RS40025.
- Succinate + Ubiquinone-8 ⇌ Fumarate + Ubiquinol-8 in the cytosol. fumarate reductase complex (i.e. FRD, involved in anaerobic respiration, repressed in aerobic respiration) (EC 1.3.5.1, 1.3.99.1), encoded by (STRVI_RS24975 and STRVI_RS05705 and STRVI_RS40605) or (STRVI_RS40595 and STRVI_RS40600 and STRVI_RS20400) or (STRVI_RS24975 and STRVI_RS24980 and STRVI_RS40610 and STRVI_RS05705 and STRVI_RS05700 and STRVI_RS40605).
Subsystem: aerobic respiration I (cytochrome c)

- Isopentenyldiphosphate + Geranylgeranyl diphosphate → PPi + H+ + pendp in the cytosol. geranylgeranyl-diphosphate:isopentenyl-diphosphate transtransferase (EC 2.5.1.81), encoded by (STRVI_RS22280 and STRVI_RS23680) or (STRVI_RS02720 and STRVI_RS42235 and STRVI_RS37435).
Subsystem: ophiobolin F biosynthesis

- NAD + (R)-3-Hydroxybutanoate ⇌ NADH + H+ + Acetoacetate in the cytosol. (R)-3-Hydroxybutanoate:NAD+ oxidoreductase (EC 1.1.1.30), encoded by STRVI_RS26870 and STRVI_RS05635 and STRVI_RS22775.
- HMG-CoA ⇌ Acetyl-CoA + Acetoacetate in the cytosol. (S)-3-hydroxy-3-methylglutaryl-CoA acetoacetate-lyase (acetyl-CoA-forming) (EC 4.1.3.4), encoded by STRVI_RS20395 and STRVI_RS38045.
Subsystem: Synthesis and degradation of ketone bodies

- UDP-N-acetylglucosamine + Undecaprenylphosphate ⇌ UMP + Undecaprenyl diphospho N-acetyl-glucosamine in the cytosol. UDP-N-acetyl-D-glucosamine:undecaprenyl-phosphate N-acetyl-D-glucosamine phosphotransferase (EC 2.7.8.33), encoded by STRVI_RS06985.
Subsystem: enterobacterial common antigen biosynthesis

- Isopentenyldiphosphate + pendp → PPi + H+ + all-trans-Hexaprenyl diphosphate in the cytosol. PPTT (EC 2.5.1.-, 2.5.1.33), encoded by (STRVI_RS22280 and STRVI_RS23680) or (STRVI_RS02720 and STRVI_RS42235 and STRVI_RS37435).
Subsystem: Quinone Biosynthesis

- Homocysteine + S-Methyl-L-methionine ⇌ 2 L-Methionine + H+ in the cytosol. S-methylmethionine homocysteine transmethylase (EC 2.1.1.10), encoded by STRVI_RS09690.
Subsystem: L-methionine salvage from L-homocysteine

- NADH + H+ + (2E)-Hexenoyl-CoA → NAD + Hexanoyl-CoA in the cytosol. trans-2-hexenoyl-CoA  reductase (NAD+) (EC 1.3.1.44), encoded by STRVI_RS18750 and STRVI_RS20125 and STRVI_RS15060.
Subsystem: pyruvate fermentation to hexanol (engineered)

- H2O + Pyruvate + Ubiquinone-8 → CO2 + Acetate + Ubiquinol-8 in the cytosol. pyruvic (cytochrome b1) dehydrogenase (EC 1.2.2.2, 1.2.5.1), encoded by STRVI_RS10470.
Subsystem: pyruvate to cytochrome bo oxidase electron transfer

- ATP + CoA + ocdca → PPi + AMP + H+ + strcoa in the cytosol. acyl-coenzyme A ligase (EC 6.2.1.3), encoded by STRVI_RS39950 and STRVI_RS20000 and STRVI_RS26695 and STRVI_RS36810 and STRVI_RS10560 and STRVI_RS43990 and STRVI_RS03715 and STRVI_RS24380 and STRVI_RS41450 and STRVI_RS41435 and STRVI_RS26725 and STRVI_RS20390 and STRVI_RS46530 and STRVI_RS33745 and STRVI_RS26740 and STRVI_RS11475 and STRVI_RS31385 and STRVI_RS23985 and STRVI_RS21700 and STRVI_RS19530 and STRVI_RS28840 and STRVI_RS20225 and STRVI_RS43955.
- ATP + CoA + Myristic acid → PPi + AMP + H+ + Myristoyl-CoA in the cytosol. acyl-coenzyme A ligase (EC 6.2.1.3), encoded by STRVI_RS39950 and STRVI_RS20000 and STRVI_RS26695 and STRVI_RS36810 and STRVI_RS10560 and STRVI_RS03715 and STRVI_RS43990 and STRVI_RS24380 and STRVI_RS41450 and STRVI_RS41435 and STRVI_RS26725 and STRVI_RS20390 and STRVI_RS46530 and STRVI_RS33745 and STRVI_RS26740 and STRVI_RS11475 and STRVI_RS31385 and STRVI_RS23985 and STRVI_RS19530 and STRVI_RS21700 and STRVI_RS28840 and STRVI_RS20225 and STRVI_RS43955.
Subsystem: long-chain fatty acid activation

- NAD + 3-Hydroxyisobutyrate ⇌ NADH + H+ + 3-Oxo-2-methylpropanoate in the cytosol. 3-Hydroxy-2-methylpropanoate:NAD+ oxidoreductase (EC 1.1.1.31), encoded by (STRVI_RS19810 and STRVI_RS22685 and STRVI_RS35325) or (STRVI_RS29270 and STRVI_RS12610 and STRVI_RS13120 and STRVI_RS10035 and STRVI_RS17250 and STRVI_RS03960 and STRVI_RS11045 and STRVI_RS20275 and STRVI_RS31615 and STRVI_RS03955 and STRVI_RS07075 and STRVI_RS27325).
- NAD + 2-Isopropylmalate → NADH + CO2 + 4MOP in the cytosol. 3-isopropylmalate dehydrogenase, no gene assigned.
Subsystem: Valine, leucine, and isoleucine metabolism

- CO2 + H+ + Succinyl-CoA + Reducedferredoxin ⇌ CoA + 2-Oxoglutarate + Oxidizedferredoxin in the cytosol. 2-oxoglutarate synthase (rev) (EC 1.2.7.3), encoded by STRVI_RS02765 or STRVI_RS02760.
Subsystem: Central Metabolism

- Fumarate + FADH2 → FAD + Succinate + H+ in the cytosol. Succinate:(acceptor) oxidoreductase (EC 1.3.99.1), encoded by STRVI_RS40595 or STRVI_RS40600 or (STRVI_RS24975 and STRVI_RS24980 and STRVI_RS40610 and STRVI_RS05705 and STRVI_RS05700 and STRVI_RS40605) or STRVI_RS20400.
Subsystem: Carbon fixation pathways in prokaryotes

- NAD + CoA + 2-Oxoglutarate ⇌ NADH + CO2 + Succinyl-CoA in the cytosol. 2-Oxoglutarate dehydrogenase complex (EC 1.2.1.M9, 1.2.4.2, 1.8.1.4), encoded by STRVI_RS06680 or STRVI_RS06680.
Subsystem: superpathway of cytosolic glycolysis (plants), pyruvate dehydrogenase and TCA cycle

- H+ [extracellular space] + K+ [cytosol] ⇌ H+ [cytosol] + K+ [extracellular space]. potassium transport out via proton antiport (EC 2.A.37.-.-), encoded by STRVI_RS09515 and STRVI_RS09510.
Subsystem: Channel-type facilitator

- H2O + Acrylamide → NH3 + Acrylate in the cytosol. AMID5 (EC 3.5.1.4), encoded by STRVI_RS34090 and STRVI_RS10900.
Subsystem: Styrene degradation

- UDP-glucose + D-glucose-6-phosphate ⇌ UDP + Trehalose 6-phosphate in the cytosol. UDPglucose:D-glucose-6-phosphate 1-alpha-D-glucosyltransferase (EC 2.4.1.15), encoded by STRVI_RS41325.
Subsystem: trehalose biosynthesis I

- H2O + DKDI → H+ + DKH in the cytosol. rxn03931 (EC 3.7.1.-), encoded by STRVI_RS37630.
Subsystem: Inositol Metabolism

- AMP + Triphosphate ⇌ ADP + PPi in the cytosol. adenylate kinase (Inorganic triphosphate), encoded by STRVI_RS03210.
Subsystem: Nucleotide Metabolism

- Arsenite [cytosol] ⇌ Arsenite [extracellular space]. arsenite transporter via uniport, encoded by STRVI_RS05345.
Subsystem: arsenic detoxification (mammals)

- S-Dihydroorotate + Ubiquinone-8 → Orotate + Ubiquinol-8 in the cytosol. (S)-dihydroorotate:quinone oxidoreductase (EC 1.3.3.1, 1.3.5.2), encoded by STRVI_RS13805.
Subsystem: superpathway of histidine, purine, and pyrimidine biosynthesis

- NADP + H+ + Reducedferredoxin ⇌ NADPH + Oxidizedferredoxin in the cytosol. Ferredoxin:NADP+ oxidoreductase (EC 1.18.1.2), encoded by STRVI_RS27380.
Subsystem: Respiration

- ATP + Sedoheptulose7-phosphate ⇌ ADP + H+ + Sedoheptulose 1,7-bisphosphate in the cytosol. ATP:Sedoheptulose 7-phosphate 1-phosphotransferase (EC 2.7.1.11), encoded by STRVI_RS07245 and STRVI_RS42945 and STRVI_RS16120 and STRVI_RS33685.
Subsystem: sedoheptulose bisphosphate bypass

- S-Adenosyl-L-methionine + trans-Aconitate ⇌ S-Adenosyl-homocysteine + (E)-3-(Methoxycarbonyl)pent-2-enedioate in the cytosol. S-adenosyl-L-methionine:(E)-prop-1-ene-1,2,3-tricarboxylate 2'-O-methyltransferase (EC 2.1.1.144), encoded by STRVI_RS04485.
Subsystem: Alternate Carbon

- NADP + D-glucose-6-phosphate ⇌ NADPH + H+ + 6-phospho-D-glucono-1-5-lactone in the cytosol. D-glucose-6-phosphate:NADP+ 1-oxidoreductase (EC 1.1.1.363, 1.1.1.49), encoded by STRVI_RS12370 and STRVI_RS32820.
Subsystem: pentose phosphate pathway (oxidative branch) I

- ATP + CoA + octadecenoate → PPi + AMP + Octadecenoyl-CoA in the cytosol. fatty-acid--CoA ligase (octadecenoate), encoded by STRVI_RS39950 and STRVI_RS20000 and STRVI_RS26695 and STRVI_RS36810 and STRVI_RS10560 and STRVI_RS43990 and STRVI_RS03715 and STRVI_RS24380 and STRVI_RS41450 and STRVI_RS41435 and STRVI_RS26725 and STRVI_RS20390 and STRVI_RS46530 and STRVI_RS33745 and STRVI_RS26740 and STRVI_RS11475 and STRVI_RS31385 and STRVI_RS23985 and STRVI_RS19530 and STRVI_RS21700 and STRVI_RS28840 and STRVI_RS20225 and STRVI_RS43955.
Subsystem: Fatty acid activation

- NADPH + NH3 + 2 H+ + tetrahydrodipicolinate → NADP + meso-2,6-Diaminopimelate in the cytosol. diaminopimelate dehydrogenase, no gene assigned.
Subsystem: Threonine and Lysine Metabolism

- Pyruvate + L-Aspartate4-semialdehyde → 2 H2O + H+ + Dihydrodipicolinate in the cytosol. L-Aspartate-4-semialdehyde hydro-lyase (adding pyruvate and cyclizing) (EC 4.2.1.52), no gene assigned.
Subsystem: L-lysine biosynthesis I

- 3 H+ + kdo2-lipid a + ADP-L-glycero-D-manno-heptose → ADP + heptosyl-kdo2-lipidA in the cytosol. heptosyltransferase I (LPS core synthesis) (EC 2.4.-.-), no gene assigned.
- ADP-L-glycero-D-manno-heptose + heptosyl-kdo2-lipidA → ADP + heptosyl-heptosyl-kdo2-lipidA in the cytosol. heptosyltransferase II (LPS core synthesis) (EC 2.-.-.-), no gene assigned.
Subsystem: Lipid A-core biosynthesis (E. coli K-12)

- D-Ribulose5-phosphate → D-Arabinose5-phosphate in the cytosol. D-arabinose-5-phosphate aldose-ketose-isomerase (EC 5.3.1.13), no gene assigned.
Subsystem: superpathway of (Kdo)2-lipid A biosynthesis

- 15 NADPH + Acetyl-CoA + 22 H+ + 8 Malonyl-CoA → 7 H2O + 15 NADP + 9 CoA + 8 CO2 + octadecenoate in the cytosol. b-ketoacyl synthetase (n-C18:1), no gene assigned.
Subsystem: Fatty acid synthesis